Pyridoxal 5'-phosphate salvage in Plectonema cf. radiosum LEGE 06105

Class: Cofactor metabolism. Proteins placed by automatic annotation (unreviewed entries).

Sub-pathway: pyridoxal 5'-phosphate from pyridoxine 5'-phosphate
Step 1 of 1: pyridoxal 5'-phosphate synthase (EC 1.4.3.5). Genes: pdxH (IQ247_12285, A0A8J7F2A3)
  pyridoxine 5'-phosphate + O2 = pyridoxal 5'-phosphate + H2O2 [RHEA:15149]
  pyridoxamine 5'-phosphate + O2 + H2O = pyridoxal 5'-phosphate + H2O2 + NH4(+) [RHEA:15817]
